MapMan bin: Protein homeostasis > ubiquitin-proteasome system > ubiquitin-fold protein conjugation > SUMO conjugation (sumoylation) > SUMO activating E1 heterodimer
Species: Micromonas commoda
Database: MapMan bin assignment (PLAZA 5.0)
Identifier: 19.2.2.2.2
Parent bin: Protein homeostasis > ubiquitin-proteasome system > ubiquitin-fold protein conjugation > SUMO conjugation (sumoylation)
Child terms with annotated genes: Protein homeostasis > ubiquitin-proteasome system > ubiquitin-fold protein conjugation > SUMO conjugation (sumoylation) > SUMO activating E1 heterodimer > small component SAE1 (1); Protein homeostasis > ubiquitin-proteasome system > ubiquitin-fold protein conjugation > SUMO conjugation (sumoylation) > SUMO activating E1 heterodimer > large component SAE2 (1)

Protein homeostasis > ubiquitin-proteasome system > ubiquitin-fold protein conjugation > SUMO conjugation (sumoylation) > SUMO activating E1 heterodimer > small component SAE1 (1):
- MCO09G781

Protein homeostasis > ubiquitin-proteasome system > ubiquitin-fold protein conjugation > SUMO conjugation (sumoylation) > SUMO activating E1 heterodimer > large component SAE2 (1):
MCO12G085
